One subsystem of EMBL GEMs Devosia epidermidihirudinis E84, a genome-scale metabolic model of Devosia epidermidihirudinis E84: 12 reactions and 9 genes.
The model file names no subsystems; reactions are grouped by the subsystem or pathway that their identifiers have in BiGG, VMH, KEGG or MetaCyc, so a group may be only a fragment of its pathway.

1. N-Acetylneuraminate pyruvate-lyase, EC 2.5.1.56
   N-Acetyl-D-mannosamine + H2O + Phosphoenolpyruvate => N-Acetylneuraminate + Phosphate  (cytosol)

2. Murein D,D-carboxypeptidase (murein5p3p) (periplasm), EC 3.4.16.4
   H2O + Two linked disacharide pentapeptide and tripeptide murein units (uncrosslinked, middle of chain) => D-Alanine + Two linked disacharide tetrapeptide and tripeptide murein units (uncrosslinked, middle of chain)  (periplasm)
   Genes: WP_046138511.1 or WP_052726670.1

3. Murein polymerizing transglycosylase
   2 Undecaprenyl-diphospho-N-acetylmuramoyl-(N-acetylglucosamine)-L-ala-D-glu-meso-2,6-diaminopimeloyl-D-ala-D-ala [cytosol] => 2 H+ [cytosol] + 2 Undecaprenyl diphosphate [cytosol] + Two linked disacharide pentapeptide murein units (uncrosslinked, middle of chain) [periplasm]
   Genes: WP_046137942.1 or WP_046140494.1 or WP_052726464.1 or WP_082092440.1 or WP_082092550.1 or (WP_046139486.1 and WP_082092440.1)

4. Murein crosslinking transpeptidase 1A:(A2pm->D-ala) (periplasm)
   Two linked disacharide pentapeptide murein units (uncrosslinked, middle of chain) => D-Alanine + Two disacharide linked murein units, pentapeptide crosslinked tetrapeptide (A2pm->D-ala) (middle of chain)  (periplasm)
   Genes: WP_046137942.1

5. Murein D,D-carboxypeptidase (murein5px4p) (periplasm), EC 3.4.16.4
   H2O + Two disacharide linked murein units, pentapeptide crosslinked tetrapeptide (A2pm->D-ala) (middle of chain) => D-Alanine + Two disacharide linked murein units, tetrapeptide corsslinked tetrapeptide (A2pm->D-ala) (middle of chain)  (periplasm)
   Genes: WP_046138511.1 or WP_052726670.1

6. Murein crosslinking transpeptidase 1B:(A2pm->A2pm) (periplasm)
   Two linked disacharide pentapeptide murein units (uncrosslinked, middle of chain) => D-Alanyl-D-alanine + Two disacharide linked murein units, pentapeptide corsslinked tripeptide (A2pm->A2pm) (middle of chain)  (periplasm)
   Genes: WP_046137942.1

7. Murein L,D-carboxypeptidase (murein5px3p) (periplasm), EC 3.4.17.13
   H2O + Two disacharide linked murein units, pentapeptide corsslinked tripeptide (A2pm->A2pm) (middle of chain) => D-Alanyl-D-alanine + Two disacharide linked murein units, tripeptide crosslinked tripeptide (A2pm->A2pm) (middle of chain)  (periplasm)

8. Murein D,D-carboxypeptidase (murein5p5p) (periplasm), EC 3.4.16.4
   H2O + Two linked disacharide pentapeptide murein units (uncrosslinked, middle of chain) => D-Alanine + Two linked disacharide pentapeptide and tetrapeptide murein units (uncrosslinked, middle of chain)  (periplasm)
   Genes: WP_046138511.1 or WP_052726670.1

9. Murein D,D-carboxypeptidase (murein5p4p) (periplasm), EC 3.4.16.4
   H2O + Two linked disacharide pentapeptide and tetrapeptide murein units (uncrosslinked, middle of chain) => D-Alanine + Two linked disacharide tetrapeptide murein units (uncrosslinked, middle of chain)  (periplasm)
   Genes: WP_046138511.1 or WP_052726670.1

10. Murein polymerizing transglycosylase 2 (three linked units)
   Undecaprenyl-diphospho-N-acetylmuramoyl-(N-acetylglucosamine)-L-ala-D-glu-meso-2,6-diaminopimeloyl-D-ala-D-ala [cytosol] + Two linked disacharide pentapeptide murein units (uncrosslinked, middle of chain) [periplasm] => H+ [cytosol] + Undecaprenyl diphosphate [cytosol] + Three linked disacharide pentapeptide murein units (uncrosslinked, middle of chain) [periplasm]
   Genes: WP_046137942.1 or WP_046140790.1 or WP_082092440.1 or (WP_046139486.1 and WP_082092440.1)

11. Murein crosslinking transpeptidase 1A:(A2pm->D-ala) (periplasm)
   Three linked disacharide pentapeptide murein units (uncrosslinked, middle of chain) => 2 D-Alanine + Three disacharide linked murein units (pentapeptide crosslinked tetrapeptide (A2pm->D-ala) tetrapeptide corsslinked tetrapeptide (A2pm->D-ala)) (middle of chain)  (periplasm)
   Genes: WP_046137942.1

12. Murein D,D-carboxypeptidase (murein5px4px4p) (periplasm), EC 3.4.16.4
   H2O + Three disacharide linked murein units (pentapeptide crosslinked tetrapeptide (A2pm->D-ala) tetrapeptide corsslinked tetrapeptide (A2pm->D-ala)) (middle of chain) => D-Alanine + Three disacharide linked murein units (tetrapeptide crosslinked tetrapeptide (A2pm->D-ala) & tetrapeptide corsslinked tetrapeptide (A2pm->D-ala)) (middle of chain)  (periplasm)
   Genes: WP_046138511.1 or WP_052726670.1

Subsystem: Murein Biosynthesis